Phosphatidylethanolamine biosynthesis in Pseudomonas nicosulfuronedens

Class: Phospholipid metabolism. Proteins placed by automatic annotation (unreviewed entries).

Sub-pathway: phosphatidylethanolamine from CDP-diacylglycerol
Step 2 of 2: phosphatidylserine decarboxylase (EC 4.1.1.65). Genes: psd (FAS41_16555, A0A5R9QZ78)
  a 1,2-diacyl-sn-glycero-3-phospho-L-serine + H(+) = a 1,2-diacyl-sn-glycero-3-phosphoethanolamine + CO2 [RHEA:20828]
